Organism: Rattus norvegicus (translated from human by orthology)

Regulation collected from pathway and interaction resources:
1. Dmpk acts on [this gene product] [HINT, HPRD, Lit-BM-17, PhosphoPoint, SPIKE; PMID 10625651, 9490724, 16713569]
2. Hspb8 (Heat shock protein beta-8) acts on [this gene product] [BioGRID, HINT, Lit-BM-17, PhosphoPoint, SPIKE; PMID 11342557, 14594798, 17145710]
3. Clk4 acts on [this gene product] [HPRD, PhosphoPoint; PMID 12705895]
4. Mapkapk2 activates [this gene product] [SPIKE; PMID 18266962]
5. Mapkapk3 (MAP kinase-activated protein kinase 3) activates [this gene product] [SPIKE; PMID 18266962]
6. Rps6ka5 acts on [this gene product] [HPRD, PhosphoPoint; PMID 9687510]
7. Signalling regulators without a cited paper, each activates [this gene product]: A6JJR8 [KEGG]; Mapkapk5, Prkd1 [Wang]
8. Signalling regulators without a cited paper, each inhibits [this gene product]: Ifng [Wang]
9. A0A0G2JSI8 regulates transcription of [this gene product] [HTRIdb; PMID 20610535]
10. Nr3c1 induces transcription of [this gene product] [ExTRI, GEREDB, NTNU.Curated; PMID 17939115]
11. Binding partners, no direction known: A6I5R7 [HINT, HPRD; PMID 10625651, 29969581]; Bag3 [HINT, HuRI, IntAct; PMID 33961781, 32296183]; Cryab [HINT, Lit-BM-17; PMID 10625651, 12601044, 23188086, 23532854, 26465331]; [this gene product] [HINT, Lit-BM-17; PMID 10625651, 26465331, 29969581]

Target: Hspb2
Identifier: O35878
Protein name: Heat shock protein beta-2